# Sulfur Metabolism (Propanesulfonate) (SMP0422455)

Organism: Bacteroides sp. 4_1_36
Category: Metabolite Pathway / Metabolic
Propagated by homology from SMP0000941

## Description
The sulfur metabolism pathway starts in three possible ways. The first is the uptake of sulfate through an active transport reaction via a sulfate transport system containing an ATP-binding protein which hydrolyses ATP. Sulfate is converted by the sulfate adenylyltransferase enzymatic complex to adenosine phosphosulfate through the addition of adenine from a molecule of ATP, along with one phosphate group. Adenosine phosphosulfate is further converted to phoaphoadenosine phosphosulfate through an ATP hydrolysis and dehydrogenation reaction by the adenylyl-sulfate kinase. Phoaphoadenosine phosphosulfate is finally dehydrogenated and converted to sulfite by phosphoadenosine phosphosulfate reductase. This reaction requires magnesium, and adenosine 3',5'-diphosphate is the bi-product. A thioredoxin is also oxidized. Sulfite can also be produced from the dehydrogenation of cyanide along with the conversion of thiosulfate to thiocyanate by the thiosulfate sulfurtransferase enzymatic complex. Sulfite next undergoes a series of reactions that lead to the production of pyruvic acid, which is a precursor for pathways such as gluconeogenesis. The first reaction in this series is the conversion of sulfite to hydrogen sulfide through hygrogenation and the deoxygenation of sulfite to form a water molecule. The reaction is catalyzed by the sulfite reductase [NADPH] flavoprotein alpha and beta components. Siroheme, 4Fe-4S, flavin mononucleotide, and FAD function as cofactors or prosthetic groups. Hydrogen sulfide next undergoes dehydrogenation in a reversible reaction to form L-Cysteine and acetic acid, via the cysteine synthase complex and the coenzyme pyridoxal 5'-phosphate. L-Cysteine is dehydrogenated and converted to 2-aminoacrylic acid (a bronsted acid) and hydrogen sulfide(which may be reused) by a larger enzymatic complex composed of cysteine synthase A/B, protein malY, cystathionine-β-lyase, and tryptophanase, along with the coenzyme pyridoxal 5'-phosphate. 2-aminoacrylic acid isomerizes to 2-iminopropanoate, which along with a water molecule and a hydrogen ion is lastly converted to pyruvic acid and ammonium in a spontaneous fashion. The second possible initial starting point for sulfur metabolism is the import of taurine(an alternate sulfur source) into the cytoplasm via the taurine ABC transporter complex. Taurine, oxoglutaric acid, and oxygen are converted to sulfite by the alpha-ketoglutarate-dependent taurine dioxygenase. Carbon dioxide, succinic acid, and aminoacetaldehyde are bi-products of this reaction. Sulfite next enters pyruvic acid synthesis as already described. The third variant of sulfur metabolism starts with the import of an alkyl sulfate, in this case 1-butanesulfonate, into the cytoplasm via an aliphatic sulfonate ABC transporter complex which hydrolyses ATP. 1-butanesulfonate is dehydrogenated and along with oxygen is converted to sulfite and betaine aldehyde by the FMNH2-dependent alkanesulfonate monooxygenase enzyme. Water and flavin mononucleotide(which is used in a subsequent reaction as a prosthetic group) are also produced. Sulfite is next converted to pyruvic acid by the process already described.

## Reactions among these elements
1. 2-Aminoacrylic acid => 2-iminopropanoate
2. 2-iminopropanoate + Water + Hydrogen Ion => Ammonium + Pyruvic acid
3. O-Acetylserine + Hydrogen sulfide => Hydrogen Ion + Acetic acid + L-Cysteine; catalysed by cysteine synthase
4. O-Acetylserine => Hydrogen Ion + Acetic acid + L-Cysteine; catalysed by cysteine synthase
5. Adenosine triphosphate + Adenosine phosphosulfate => Adenosine diphosphate + Phosphoadenosine phosphosulfate; catalysed by Adenylyl-sulfate kinase

## Compounds and other labels in the diagram
2-Aminoacrylic acid; 2-iminopropanoate; 3-(N-morpholino)propanesulfonate; Acetic acid; Acetylhomoserine; Adenosine 3',5'-diphosphate; Adenosine phosphosulfate; Aminoacetaldehyde; Ammonium; Cyanide; Disulfide ; Flavin Mononucleotide; FMNH2; Hydrogen sulfide; L-Cysteine; Magnesium; NADP; NADPH; O-Acetylserine; oxidized thioredoxin ; Oxoglutaric acid; Phosphate; Phosphoadenosine phosphosulfate; Protein; Pyridine; Pyridoxal 5'-phosphate; Pyruvic acid; reduced thioredoxin; Succinic acid; Sulfate; Sulfite; Taurine; Thiocyanate; Thiosulfate; Betaine aldehyde